One subsystem of EMBL GEMs Idiomarina woesei DSM 27808, a genome-scale metabolic model of Idiomarina woesei DSM 27808: 114 reactions and 18 genes.
The model file names no subsystems; reactions are grouped by the subsystem or pathway that their identifiers have in BiGG, VMH, KEGG or MetaCyc, so a group may be only a fragment of its pathway.

1. 2-Acyl-sn-glycero-3-phosphatidate (n-C12:0) transporter via facilitated diffusion (periplasm)
   2-dodecanoyl-sn-glycerol 3-phosphate [periplasm] → 2-dodecanoyl-sn-glycerol 3-phosphate [cytosol]

2. 2-Acyl-sn-glycero-3-phosphatidate (n-C14:0) transporter via facilitated diffusion (periplasm)
   2-tetradecanoyl-sn-glycerol 3-phosphate [periplasm] → 2-tetradecanoyl-sn-glycerol 3-phosphate [cytosol]

3. 2-Acyl-sn-glycero-3-phosphatidate (n-C14:1) transporter via facilitated diffusion (periplasm)
   2-tetradec-7-enoyl-sn-glycerol 3-phosphate [periplasm] → 2-tetradec-7-enoyl-sn-glycerol 3-phosphate [cytosol]

4. 2-Acyl-sn-glycero-3-phosphatidate (n-C16:0) transporter via facilitated diffusion (periplasm)
   2-hexadecanoyl-sn-glycerol 3-phosphate [periplasm] → 2-hexadecanoyl-sn-glycerol 3-phosphate [cytosol]

5. 2-Acyl-sn-glycero-3-phosphatidate (n-C16:1) transporter via facilitated diffusion (periplasm)
   2-hexadec-9-enoyl-sn-glycerol 3-phosphate [periplasm] → 2-hexadec-9-enoyl-sn-glycerol 3-phosphate [cytosol]

6. 2-Acyl-sn-glycero-3-phosphatidate (n-C18:0) transporter via facilitated diffusion (periplasm)
   2-octadecanoyl-sn-glycerol 3-phosphate [periplasm] → 2-octadecanoyl-sn-glycerol 3-phosphate [cytosol]

7. 2-Acyl-sn-glycero-3-phosphatidate (n-C18:1) transporter via facilitated diffusion (periplasm)
   2-octadec-11-enoyl-sn-glycerol 3-phosphate [periplasm] → 2-octadec-11-enoyl-sn-glycerol 3-phosphate [cytosol]

8. 2-Acyl-sn-glycero-3-phosphoethanolamine (n-C12:0) transporter via facilitated diffusion (periplasm)
   2-Acyl-sn-glycero-3-phosphoethanolamine (n-C12:0) [periplasm] → 2-Acyl-sn-glycero-3-phosphoethanolamine (n-C12:0) [cytosol]

9. 2-Acyl-sn-glycero-3-phosphoethanolamine (n-C14:0) transporter via facilitated diffusion (periplasm)
   2-Acyl-sn-glycero-3-phosphoethanolamine (n-C14:0) [periplasm] → 2-Acyl-sn-glycero-3-phosphoethanolamine (n-C14:0) [cytosol]

10. 2-Acyl-sn-glycero-3-phosphoethanolamine (n-C14:1) transporter via facilitated diffusion (periplasm)
   2-Acyl-sn-glycero-3-phosphoethanolamine (n-C14:1) [periplasm] → 2-Acyl-sn-glycero-3-phosphoethanolamine (n-C14:1) [cytosol]

11. 2-Acyl-sn-glycero-3-phosphoethanolamine (n-C16:0) transporter via facilitated diffusion (periplasm)
   2-Acyl-sn-glycero-3-phosphoethanolamine (n-C16:0) [periplasm] → 2-Acyl-sn-glycero-3-phosphoethanolamine (n-C16:0) [cytosol]

12. 2-Acyl-sn-glycero-3-phosphoethanolamine (n-C16:1) transporter via facilitated diffusion (periplasm)
   2-Acyl-sn-glycero-3-phosphoethanolamine (n-C16:1) [periplasm] → 2-Acyl-sn-glycero-3-phosphoethanolamine (n-C16:1) [cytosol]

13. 2-Acyl-sn-glycero-3-phosphoethanolamine (n-C18:0) transporter via facilitated diffusion (periplasm)
   2-Acyl-sn-glycero-3-phosphoethanolamine (n-C18:0) [periplasm] → 2-Acyl-sn-glycero-3-phosphoethanolamine (n-C18:0) [cytosol]

14. 2-Acyl-sn-glycero-3-phosphoethanolamine (n-C18:1) transporter via facilitated diffusion (periplasm)
   2-Acyl-sn-glycero-3-phosphoethanolamine (n-C18:1) [periplasm] → 2-Acyl-sn-glycero-3-phosphoethanolamine (n-C18:1) [cytosol]

15. 2-Acyl-sn-glycero-3-phosphoglycerol (n-C12:0) transporter via facilitated diffusion (periplasm)
   2-Acyl-sn-glycero-3-phosphoglycerol (n-C12:0) [periplasm] → 2-Acyl-sn-glycero-3-phosphoglycerol (n-C12:0) [cytosol]

16. 2-Acyl-sn-glycero-3-phosphoglycerol (n-C14:0) transporter via facilitated diffusion (periplasm)
   2-Acyl-sn-glycero-3-phosphoglycerol (n-C14:0) [periplasm] → 2-Acyl-sn-glycero-3-phosphoglycerol (n-C14:0) [cytosol]

17. 2-Acyl-sn-glycero-3-phosphoglycerol (n-C14:1) transporter via facilitated diffusion (periplasm)
   2-Acyl-sn-glycero-3-phosphoglycerol (n-C14:1) [periplasm] → 2-Acyl-sn-glycero-3-phosphoglycerol (n-C14:1) [cytosol]

18. 2-Acyl-sn-glycero-3-phosphoglycerol (n-C16:0) transporter via facilitated diffusion (periplasm)
   2-Acyl-sn-glycero-3-phosphoglycerol (n-C16:0) [periplasm] → 2-Acyl-sn-glycero-3-phosphoglycerol (n-C16:0) [cytosol]

19. 2-Acyl-sn-glycero-3-phosphoglycerol (n-C16:1) transporter via facilitated diffusion (periplasm)
   2-Acyl-sn-glycero-3-phosphoglycerol (n-C16:1) [periplasm] → 2-Acyl-sn-glycero-3-phosphoglycerol (n-C16:1) [cytosol]

20. 2-Acyl-sn-glycero-3-phosphoglycerol (n-C18:0) transporter via facilitated diffusion (periplasm)
   2-Acyl-sn-glycero-3-phosphoglycerol (n-C18:0) [periplasm] → 2-Acyl-sn-glycero-3-phosphoglycerol (n-C18:0) [cytosol]

21. 2-Acyl-sn-glycero-3-phosphoglycerol (n-C18:1) transporter via facilitated diffusion (periplasm)
   2-Acyl-sn-glycero-3-phosphoglycerol (n-C18:1) [periplasm] → 2-Acyl-sn-glycero-3-phosphoglycerol (n-C18:1) [cytosol]

22. H+/Isovalerate symport (periplasm)
   H+ [periplasm] + 3-Methylbutanoic acid [periplasm] → H+ [cytosol] + 3-Methylbutanoic acid [cytosol]
   Genes: WP_055438439.1

23. Na+/Isovalerate symport (periplasm)
   Sodium [periplasm] + 3-Methylbutanoic acid [periplasm] → Sodium [cytosol] + 3-Methylbutanoic acid [cytosol]
   Genes: WP_055438439.1

24. 4 hydroxyphenylacetate transport in via proton symport periplasm
   H+ [periplasm] + 4-Hydroxyphenylacetate [periplasm] → H+ [cytosol] + 4-Hydroxyphenylacetate [cytosol]
   Genes: WP_055438177.1

25. Acetaldehyde reversible transport (periplasm)
   Acetaldehyde [periplasm] ⇌ Acetaldehyde [cytosol]
   Genes: none (spontaneous)

26. O-Acetyl-L-serine export via facilitated transport
   O-Acetyl-L-serine [cytosol] → O-Acetyl-L-serine [periplasm]
   Genes: WP_055439113.1

27. Acetate reversible transport via proton symport (periplasm)
   Acetate [periplasm] + H+ [periplasm] ⇌ Acetate [cytosol] + H+ [cytosol]
   Genes: WP_055438439.1

28. Na+/Acetate symport (periplasm)
   Acetate [periplasm] + Sodium [periplasm] ⇌ Acetate [cytosol] + Sodium [cytosol]
   Genes: WP_055438439.1

29. Adenine transport via proton symport (reversible) (periplasm)
   Adenine [periplasm] + H+ [periplasm] ⇌ Adenine [cytosol] + H+ [cytosol]
   Genes: WP_055438105.1

30. Adenosine transport in via proton symport (periplasm)
   Adenosine [periplasm] + H+ [periplasm] ⇌ Adenosine [cytosol] + H+ [cytosol]

31. L-alanine transport in via proton symport (periplasm)
   L-Alanine [periplasm] + H+ [periplasm] → L-Alanine [cytosol] + H+ [cytosol]

32. Aerobactin transport via ABC system (periplasm)
   ATP [cytosol] + H2O [cytosol] + Aerobactin [periplasm] → ADP [cytosol] + Aerobactin [cytosol] + H+ [cytosol] + Phosphate [cytosol]

33. Aspartate transport via proton symport (2 H) (periplasm)
   L-Aspartate [periplasm] + 2 H+ [periplasm] → L-Aspartate [cytosol] + 2 H+ [cytosol]
   Genes: WP_055438290.1

34. L-aspartate transport in via proton symport (periplasm)
   L-Aspartate [periplasm] + H+ [periplasm] → L-Aspartate [cytosol] + H+ [cytosol]
   Genes: WP_055438290.1 or WP_055438360.1

35. Butyrate transport via proton symport, reversible (periplasm)
   Butyrate (n-C4:0) [periplasm] + H+ [periplasm] ⇌ Butyrate (n-C4:0) [cytosol] + H+ [cytosol]
   Genes: WP_055438439.1

36. Butyrate transport via sodium symport (periplasm)
   Butyrate (n-C4:0) [periplasm] + Sodium [periplasm] → Butyrate (n-C4:0) [cytosol] + Sodium [cytosol]
   Genes: WP_055438439.1

37. Choline transport via proton symport (periplasm)
   Choline [periplasm] + H+ [periplasm] → Choline [cytosol] + H+ [cytosol]
   Genes: WP_055438611.1

38. CO2 transporter via diffusion (periplasm)
   CO2 [periplasm] ⇌ CO2 [cytosol]
   Genes: none (spontaneous)

39. L-cysteine export via facilitated transport
   L-Cysteine [cytosol] → L-Cysteine [periplasm]
   Genes: WP_055439113.1

40. Dihydroxyacetone transport via facilitated diffusion (periplasm)
   Dihydroxyacetone [periplasm] ⇌ Dihydroxyacetone [cytosol]

41. D-lactate transport via proton symport (periplasm)
   H+ [periplasm] + D-Lactate [periplasm] ⇌ H+ [cytosol] + D-Lactate [cytosol]

42. Ethanol reversible transport via diffusion (periplasm)
   Ethanol [periplasm] ⇌ Ethanol [cytosol]
   Genes: none (spontaneous)

43. Fatty-acid--CoA ligase (isobutanoate transport via vectoral Co-A coupling)
   ATP [cytosol] + Coenzyme A [cytosol] + H+ [periplasm] + Isobutyrate [periplasm] → AMP [cytosol] + H+ [cytosol] + Diphosphate [cytosol] + Isobutyryl-CoA [cytosol]

44. Formaldehyde transport via diffusion (periplasm)
   Formaldehyde [periplasm] ⇌ Formaldehyde [cytosol]
   Genes: none (spontaneous)

45. Iron (II) transport via ABC system (GTP) (periplasm)
   GTP [cytosol] + H2O [cytosol] + Fe2+ [periplasm] → Fe2+ [cytosol] + GDP [cytosol] + H+ [cytosol] + Phosphate [cytosol]
   Genes: WP_055438237.1

46. Iron (III) transport via ABC system (GTP) (periplasm)
   GTP [cytosol] + H2O [cytosol] + Fe3+ [periplasm] → Fe3+ [cytosol] + GDP [cytosol] + H+ [cytosol] + Phosphate [cytosol]
   Genes: WP_055438237.1

47. Enterochelin transport (secretion)
   Enterochelin [cytosol] + H+ [periplasm] → H+ [cytosol] + Enterochelin [periplasm]

48. Formate transport via diffusion (cytoplasm to periplasm)
   Formate [cytosol] → Formate [periplasm]

49. Fumarate transport via proton symport (2 H) (periplasm)
   Fumarate [periplasm] + 2 H+ [periplasm] → Fumarate [cytosol] + 2 H+ [cytosol]
   Genes: WP_055438290.1

50. Sn-glycerol-3-phosphocholine transport via ABC system (periplasm)
   ATP [cytosol] + H2O [cytosol] + Sn-Glycero-3-phosphocholine [periplasm] → ADP [cytosol] + Sn-Glycero-3-phosphocholine [cytosol] + H+ [cytosol] + Phosphate [cytosol]

51. Sn-glycerol-3-phosphoethanolamine transport via ABC system (periplasm)
   ATP [cytosol] + H2O [cytosol] + Sn-Glycero-3-phospho-1-inositol [periplasm] → ADP [cytosol] + Sn-Glycero-3-phospho-1-inositol [cytosol] + H+ [cytosol] + Phosphate [cytosol]

52. Sn-glycerol-3-phosphoserine transport via ABC system (periplasm)
   ATP [cytosol] + H2O [cytosol] + Glycerophosphoserine [periplasm] → ADP [cytosol] + Glycerophosphoserine [cytosol] + H+ [cytosol] + Phosphate [cytosol]

53. Galactitol transport via PEP:Pyr PTS (periplasm)
   Phosphoenolpyruvate [cytosol] + Galactitol [periplasm] → Galactitol 1-phosphate [cytosol] + Pyruvate [cytosol]

54. Pyruvate reversible transport via proton symport (periplasm)
   H+ [periplasm] + Pyruvate [periplasm] ⇌ H+ [cytosol] + Pyruvate [cytosol]
   Genes: WP_055438439.1

55. D-glucuronate transport via proton symport, reversible (periplasm)
   D-Glucuronate [periplasm] + H+ [periplasm] ⇌ D-Glucuronate [cytosol] + H+ [cytosol]

56. L-glutamate transport via proton symport, reversible (periplasm)
   L-Glutamate [periplasm] + H+ [periplasm] ⇌ L-Glutamate [cytosol] + H+ [cytosol]
   Genes: WP_055438290.1 or WP_055438360.1

57. Sn-Glycerol 2-phosphate transport via ABC system (periplasm)
   ATP [cytosol] + H2O [cytosol] + Glycerol 2-phosphate [periplasm] → ADP [cytosol] + Glycerol 2-phosphate [cytosol] + H+ [cytosol] + Phosphate [cytosol]

58. D-glycerate transport via proton symport, reversible (periplasm)
   (R)-Glycerate [periplasm] + H+ [periplasm] ⇌ (R)-Glycerate [cytosol] + H+ [cytosol]

59. Glycerol transport via channel (periplasm)
   Glycerol [cytosol] ⇌ Glycerol [periplasm]
   Genes: none (spontaneous)

60. Glycine transport in via sodium symport (periplasm)
   Glycine [periplasm] + Sodium [periplasm] → Glycine [cytosol] + Sodium [cytosol]

61. H2O transport via diffusion (periplasm)
   H2O [periplasm] ⇌ H2O [cytosol]
   Genes: none (spontaneous)

62. H2s transport (periplasm)
   Hydrogen sulfide [cytosol] → Hydrogen sulfide [periplasm]
   Genes: none (spontaneous)

63. Hydrogen transport diffusion (periplasm)
   H2 [periplasm] ⇌ H2 [cytosol]
   Genes: none (spontaneous)

64. Hexanoate transport via proton symport, reversible (periplasm)
   H+ [periplasm] + Hexanoate (n-C6:0) [periplasm] ⇌ H+ [cytosol] + Hexanoate (n-C6:0) [cytosol]

65. Indole transport via proton symport, irreversible (periplasm)
   H+ [cytosol] + Indole [cytosol] → H+ [periplasm] + Indole [periplasm]
   Genes: WP_055437874.1 or (WP_055437873.1 and WP_055437874.1) or (WP_055437873.1 and WP_055437874.1 and WP_055438574.1)

66. KDO(2)-lipid IV A transport via ABC system (periplasm)
   ATP [cytosol] + H2O [cytosol] + KDO(2)-lipid IV(A) [cytosol] → ADP [cytosol] + H+ [cytosol] + Phosphate [cytosol] + KDO(2)-lipid IV(A) [periplasm]
   Genes: WP_055437882.1 or WP_055438734.1

67. L-leucine reversible transport via proton symport (periplasm)
   H+ [periplasm] + L-Leucine [periplasm] ⇌ H+ [cytosol] + L-Leucine [cytosol]

68. D-Malate transport via proton symport (2 H) (periplasm)
   2 H+ [periplasm] + D-Malate [periplasm] → 2 H+ [cytosol] + D-Malate [cytosol]
   Genes: WP_055438290.1

69. Malate transport via proton symport (2 H) (periplasm)
   2 H+ [periplasm] + L-Malate [periplasm] → 2 H+ [cytosol] + L-Malate [cytosol]
   Genes: WP_055438290.1

70. Methanol reversible transport via diffusion (periplasm)
   Methanol [periplasm] ⇌ Methanol [cytosol]
   Genes: none (spontaneous)

71. Manganese (Mn+2) transport in via proton symport (periplasm)
   H+ [periplasm] + Mn2+ [periplasm] → H+ [cytosol] + Mn2+ [cytosol]
   Genes: WP_055438915.1

72. Nicotinic acid transport via proton symport  periplasm
   H+ [periplasm] + Nicotinate [periplasm] → H+ [cytosol] + Nicotinate [cytosol]

73. NMN permease (periplasm)
   NMN [periplasm] → NMN [cytosol]
   Genes: WP_055438934.1

74. Orotate transport via proton symport (2 H) (periplasm)
   2 H+ [periplasm] + Orotate [periplasm] → 2 H+ [cytosol] + Orotate [cytosol]
   Genes: WP_055438290.1

75. Phosphatidate transport via ABC system (n-C12:0, periplasm)
   ATP [cytosol] + H2O [cytosol] + 1,2-didodecanoyl-sn-glycerol 3-phosphate [cytosol] → ADP [cytosol] + H+ [cytosol] + Phosphate [cytosol] + 1,2-didodecanoyl-sn-glycerol 3-phosphate [periplasm]
   Genes: WP_055437882.1 or WP_055438734.1

76. Phosphatidate transport via ABC system (n-C14:0, periplasm)
   ATP [cytosol] + H2O [cytosol] + 1,2-ditetradecanoyl-sn-glycerol 3-phosphate [cytosol] → ADP [cytosol] + H+ [cytosol] + Phosphate [cytosol] + 1,2-ditetradecanoyl-sn-glycerol 3-phosphate [periplasm]
   Genes: WP_055437882.1 or WP_055438734.1

77. Phosphatidate transport via ABC system (n-C14:1, periplasm)
   ATP [cytosol] + H2O [cytosol] + 1,2-ditetradec-7-enoyl-sn-glycerol 3-phosphate [cytosol] → ADP [cytosol] + H+ [cytosol] + Phosphate [cytosol] + 1,2-ditetradec-7-enoyl-sn-glycerol 3-phosphate [periplasm]
   Genes: WP_055437882.1 or WP_055438734.1

78. Phosphatidate transport via ABC system (n-C16:0, periplasm)
   ATP [cytosol] + H2O [cytosol] + 1,2-dihexadecanoyl-sn-glycerol 3-phosphate [cytosol] → ADP [cytosol] + H+ [cytosol] + Phosphate [cytosol] + 1,2-dihexadecanoyl-sn-glycerol 3-phosphate [periplasm]
   Genes: WP_055437882.1 or WP_055438734.1

79. Phosphatidate transport via ABC system (n-C16:1, periplasm)
   ATP [cytosol] + H2O [cytosol] + 1,2-dihexadec-9-enoyl-sn-glycerol 3-phosphate [cytosol] → ADP [cytosol] + H+ [cytosol] + Phosphate [cytosol] + 1,2-dihexadec-9-enoyl-sn-glycerol 3-phosphate [periplasm]
   Genes: WP_055437882.1 or WP_055438734.1

80. Phosphatidate transport via ABC system (n-C18:0, periplasm)
   ATP [cytosol] + H2O [cytosol] + 1,2-dioctadecanoyl-sn-glycerol 3-phosphate [cytosol] → ADP [cytosol] + H+ [cytosol] + Phosphate [cytosol] + 1,2-dioctadecanoyl-sn-glycerol 3-phosphate [periplasm]
   Genes: WP_055437882.1 or WP_055438734.1

81. Phosphatidate transport via ABC system (n-C18:1, periplasm)
   ATP [cytosol] + H2O [cytosol] + 1,2-dioctadec-11-enoyl-sn-glycerol 3-phosphate [cytosol] → ADP [cytosol] + H+ [cytosol] + Phosphate [cytosol] + 1,2-dioctadec-11-enoyl-sn-glycerol 3-phosphate [periplasm]
   Genes: WP_055437882.1 or WP_055438734.1

82. Phosphatidylethanolamine transport via ABC system (n-C12:0, periplasm)
   ATP [cytosol] + H2O [cytosol] + Phosphatidylethanolamine (didodecanoyl, n-C12:0) [cytosol] → ADP [cytosol] + H+ [cytosol] + Phosphate [cytosol] + Phosphatidylethanolamine (didodecanoyl, n-C12:0) [periplasm]
   Genes: WP_055437882.1 or WP_055438734.1

83. Phosphatidylethanolamine transport via ABC system (n-C14:0, periplasm)
   ATP [cytosol] + H2O [cytosol] + Phosphatidylethanolamine (ditetradecanoyl, n-C14:0) [cytosol] → ADP [cytosol] + H+ [cytosol] + Phosphate [cytosol] + Phosphatidylethanolamine (ditetradecanoyl, n-C14:0) [periplasm]
   Genes: WP_055437882.1 or WP_055438734.1

84. Phosphatidylethanolamine transport via ABC system (n-C14:1, periplasm)
   ATP [cytosol] + H2O [cytosol] + Phosphatidylethanolamine (ditetradec-7-enoyl, n-C14:1) [cytosol] → ADP [cytosol] + H+ [cytosol] + Phosphate [cytosol] + Phosphatidylethanolamine (ditetradec-7-enoyl, n-C14:1) [periplasm]
   Genes: WP_055437882.1 or WP_055438734.1

85. Phosphatidylethanolamine transport via ABC system (n-C16:0, periplasm)
   ATP [cytosol] + H2O [cytosol] + Phosphatidylethanolamine (dihexadecanoyl, n-C16:0) [cytosol] → ADP [cytosol] + H+ [cytosol] + Phosphate [cytosol] + Phosphatidylethanolamine (dihexadecanoyl, n-C16:0) [periplasm]
   Genes: WP_055437882.1 or WP_055438734.1

86. Phosphatidylethanolamine transport via ABC system (n-C16:1, periplasm)
   ATP [cytosol] + H2O [cytosol] + Phosphatidylethanolamine (dihexadec-9enoyl, n-C16:1) [cytosol] → ADP [cytosol] + H+ [cytosol] + Phosphate [cytosol] + Phosphatidylethanolamine (dihexadec-9enoyl, n-C16:1) [periplasm]
   Genes: WP_055437882.1 or WP_055438734.1

87. Phosphatidylethanolamine transport via ABC system (n-C18:0, periplasm)
   ATP [cytosol] + H2O [cytosol] + Phosphatidylethanolamine (dioctadecanoyl, n-C18:0) [cytosol] → ADP [cytosol] + H+ [cytosol] + Phosphate [cytosol] + Phosphatidylethanolamine (dioctadecanoyl, n-C18:0) [periplasm]
   Genes: WP_055437882.1 or WP_055438734.1

88. Phosphatidylethanolamine transport via ABC system (n-C18:1, periplasm)
   ATP [cytosol] + H2O [cytosol] + Phosphatidylethanolamine (dioctadec-11-enoyl, n-C18:1) [cytosol] → ADP [cytosol] + H+ [cytosol] + Phosphate [cytosol] + Phosphatidylethanolamine (dioctadec-11-enoyl, n-C18:1) [periplasm]
   Genes: WP_055437882.1 or WP_055438734.1

89. Phosphatidylglycerol transport via ABC system (n-C12:0, periplasm)
   ATP [cytosol] + H2O [cytosol] + Phosphatidylglycerol (didodecanoyl, n-C12:0) [cytosol] → ADP [cytosol] + H+ [cytosol] + Phosphate [cytosol] + Phosphatidylglycerol (didodecanoyl, n-C12:0) [periplasm]
   Genes: WP_055437882.1 or WP_055438734.1

90. Phosphatidylglycerol transport via ABC system (n-C14:0, periplasm)
   ATP [cytosol] + H2O [cytosol] + Phosphatidylglycerol (ditetradecanoyl, n-C14:0) [cytosol] → ADP [cytosol] + H+ [cytosol] + Phosphate [cytosol] + Phosphatidylglycerol (ditetradecanoyl, n-C14:0) [periplasm]
   Genes: WP_055437882.1 or WP_055438734.1

91. Phosphatidylglycerol transport via ABC system (n-C14:1, periplasm)
   ATP [cytosol] + H2O [cytosol] + Phosphatidylglycerol (ditetradec-7-enoyl, n-C14:1) [cytosol] → ADP [cytosol] + H+ [cytosol] + Phosphate [cytosol] + Phosphatidylglycerol (ditetradec-7-enoyl, n-C14:1) [periplasm]
   Genes: WP_055437882.1 or WP_055438734.1

92. Phosphatidylglycerol transport via ABC system (n-C16:0, periplasm)
   ATP [cytosol] + H2O [cytosol] + Phosphatidylglycerol (dihexadecanoyl, n-C16:0) [cytosol] → ADP [cytosol] + H+ [cytosol] + Phosphate [cytosol] + Phosphatidylglycerol (dihexadecanoyl, n-C16:0) [periplasm]
   Genes: WP_055437882.1 or WP_055438734.1

93. Phosphatidylglycerol transport via ABC system (n-C16:1, periplasm)
   ATP [cytosol] + H2O [cytosol] + Phosphatidylglycerol (dihexadec-9-enoyl, n-C16:1) [cytosol] → ADP [cytosol] + H+ [cytosol] + Phosphate [cytosol] + Phosphatidylglycerol (dihexadec-9-enoyl, n-C16:1) [periplasm]
   Genes: WP_055437882.1 or WP_055438734.1

94. Phosphatidylglycerol transport via ABC system (n-C18:0, periplasm)
   ATP [cytosol] + H2O [cytosol] + Phosphatidylglycerol (dioctadecanoyl, n-C18:0) [cytosol] → ADP [cytosol] + H+ [cytosol] + Phosphate [cytosol] + Phosphatidylglycerol (dioctadecanoyl, n-C18:0) [periplasm]
   Genes: WP_055437882.1 or WP_055438734.1

95. Phosphatidylglycerol transport via ABC system (n-C18:1, periplasm)
   ATP [cytosol] + H2O [cytosol] + Phosphatidylglycerol (dioctadec-11-enoyl, n-C18:1) [cytosol] → ADP [cytosol] + H+ [cytosol] + Phosphate [cytosol] + Phosphatidylglycerol (dioctadec-11-enoyl, n-C18:1) [periplasm]
   Genes: WP_055437882.1 or WP_055438734.1

96. Phosphatidylglycerophosphate transport via ABC system (n-C12:0, periplasm)
   ATP [cytosol] + H2O [cytosol] + Phosphatidylglycerophosphate (didodecanoyl, n-C12:0) [cytosol] → ADP [cytosol] + H+ [cytosol] + Phosphate [cytosol] + Phosphatidylglycerophosphate (didodecanoyl, n-C12:0) [periplasm]
   Genes: WP_055437882.1 or WP_055438734.1

97. Phosphatidylglycerophosphate transport via ABC system (n-C14:0, periplasm)
   ATP [cytosol] + H2O [cytosol] + Phosphatidylglycerophosphate (ditetradecanoyl, n-C14:0) [cytosol] → ADP [cytosol] + H+ [cytosol] + Phosphate [cytosol] + Phosphatidylglycerophosphate (ditetradecanoyl, n-C14:0) [periplasm]
   Genes: WP_055437882.1 or WP_055438734.1

98. Phosphatidylglycerophosphate transport via ABC system (n-C14:1, periplasm)
   ATP [cytosol] + H2O [cytosol] + Phosphatidylglycerophosphate (ditetradec-7-enoyl, n-C14:1) [cytosol] → ADP [cytosol] + H+ [cytosol] + Phosphate [cytosol] + Phosphatidylglycerophosphate (ditetradec-7-enoyl, n-C14:1) [periplasm]
   Genes: WP_055437882.1 or WP_055438734.1

99. Phosphatidylglycerophosphate transport via ABC system (n-C16:0, periplasm)
   ATP [cytosol] + H2O [cytosol] + Phosphatidylglycerophosphate (dihexadecanoyl, n-C16:0) [cytosol] → ADP [cytosol] + H+ [cytosol] + Phosphate [cytosol] + Phosphatidylglycerophosphate (dihexadecanoyl, n-C16:0) [periplasm]
   Genes: WP_055437882.1 or WP_055438734.1

100. Phosphatidylglycerophosphate transport via ABC system (n-C16:1, periplasm)
   ATP [cytosol] + H2O [cytosol] + Phosphatidylglycerophosphate (dihexadec-9-enoyl, n-C16:1) [cytosol] → ADP [cytosol] + H+ [cytosol] + Phosphate [cytosol] + Phosphatidylglycerophosphate (dihexadec-9-enoyl, n-C16:1) [periplasm]
   Genes: WP_055437882.1 or WP_055438734.1

101. Phosphatidylglycerophosphate transport via ABC system (n-C18:0, periplasm)
   ATP [cytosol] + H2O [cytosol] + Phosphatidylglycerophosphate (dioctadecanoyl, n-C18:0) [cytosol] → ADP [cytosol] + H+ [cytosol] + Phosphate [cytosol] + Phosphatidylglycerophosphate (dioctadecanoyl, n-C18:0) [periplasm]
   Genes: WP_055437882.1 or WP_055438734.1

102. Phosphatidylglycerophosphate transport via ABC system (n-C18:1, periplasm)
   ATP [cytosol] + H2O [cytosol] + Phosphatidylglycerophosphate (dioctadec-11-enoyl, n-C18:1) [cytosol] → ADP [cytosol] + H+ [cytosol] + Phosphate [cytosol] + Phosphatidylglycerophosphate (dioctadec-11-enoyl, n-C18:1) [periplasm]
   Genes: WP_055437882.1 or WP_055438734.1

103. H+/Propionate symporter (periplasm)
   H+ [periplasm] + Propionate (n-C3:0) [periplasm] → H+ [cytosol] + Propionate (n-C3:0) [cytosol]
   Genes: WP_055438439.1

104. Na+/Propionate symporter (periplasm)
   Sodium [periplasm] + Propionate (n-C3:0) [periplasm] → Sodium [cytosol] + Propionate (n-C3:0) [cytosol]
   Genes: WP_055438439.1

105. L-Prolinylglycine (Pro-Gly) transport via ABC system (periplasm)
   ATP [cytosol] + H2O [cytosol] + L-Prolinylglycine [periplasm] → ADP [cytosol] + H+ [cytosol] + Phosphate [cytosol] + L-Prolinylglycine [cytosol]

106. Pyruvate transport via sodium symport
   Sodium [periplasm] + Pyruvate [periplasm] → Sodium [cytosol] + Pyruvate [cytosol]
   Genes: WP_055438439.1

107. Salmochelin S4 transport via ABC system periplasm
   ATP [cytosol] + H2O [cytosol] + Salmochelin-S4 [cytosol] → ADP [cytosol] + H+ [cytosol] + Phosphate [cytosol] + Salmochelin-S4 [periplasm]

108. L-serine via sodium symport (periplasm)
   Sodium [periplasm] + L-Serine [periplasm] → Sodium [cytosol] + L-Serine [cytosol]
   Genes: WP_055439488.1

109. Succinate transport via proton symport (2 H) (periplasm)
   2 H+ [periplasm] + Succinate [periplasm] → 2 H+ [cytosol] + Succinate [cytosol]
   Genes: WP_055438290.1

110. Uridine transport in via proton symport (periplasm)
   H+ [periplasm] + Uridine [periplasm] ⇌ H+ [cytosol] + Uridine [cytosol]

111. D-arabinose transport via proton symport (periplasm)
   H+ [periplasm] + D Arabinose [periplasm] → H+ [cytosol] + D Arabinose [cytosol]
   Genes: WP_055438584.1

112. D-arabinose transport via proton antiport (periplasm)
   H+ [periplasm] + D Arabinose [cytosol] → H+ [cytosol] + D Arabinose [periplasm]

113. L-threonine efflux transport via proton antiport (periplasm)
   L-Threonine [cytosol] + H+ [periplasm] → H+ [cytosol] + L-Threonine [periplasm]
   Genes: WP_055437913.1

114. L-threonine  via sodium symport (periplasm)
   Sodium [periplasm] + L-Threonine [periplasm] → Sodium [cytosol] + L-Threonine [cytosol]
   Genes: WP_055439488.1

Genes: WP_055438439.1, WP_055438177.1, WP_055439113.1, WP_055438105.1, WP_055438290.1, WP_055438360.1, WP_055438611.1, WP_055438584.1, WP_055438237.1, WP_055437874.1, WP_055437873.1, WP_055438574.1, WP_055437882.1, WP_055438734.1, WP_055438915.1, WP_055438934.1, WP_055439488.1, WP_055437913.1

Subsystem: Transport, Inner Membrane